EMBL GEMs Pacificimonas flava JLT2015: Folate Metabolism
Organism: Pacificimonas flava JLT2015
11 reactions and 7 genes.
The model file names no subsystems; reactions are grouped by the subsystem or pathway that their identifiers have in BiGG, VMH, KEGG or MetaCyc, so a group may be only a fragment of its pathway.

- 2-Amino-4-hydroxy-6-(erythro-1,2,3-trihydroxypropyl)dihydropteridine triphosphate + 3 H2O -> Dihydroneopterin + 2 H+ + 3 Phosphate in the cytosol. Alkaline phosphatase  Dihydroneopterin (EC 3.1.3.1), encoded by WP_078056313.1.
- Glycolaldehyde + H2O + NAD+ -> Glycolate + 2 H+ + NADH in the cytosol. Glycolaldehyde dehydrogenase (EC 1.2.1.21), no gene assigned.
- ATP + 2 Amino 4 hydroxy 6 hydroxymethyl 7 8 dihydropteridine -> AMP + H+ + 2 Amino 4 hydroxy 6 hydroxymethyl 7 8 dihydropteridine diphosphate in the cytosol. 2-amino-4-hydroxy-6-hydroxymethyldihydropteridine diphosphokinase, encoded by WP_038282532.1.
- 4-Aminobenzoate + 2 Amino 4 hydroxy 6 hydroxymethyl 7 8 dihydropteridine diphosphate -> Dihydropteroate + Diphosphate in the cytosol. Dihydropteroate synthase (EC 2.5.1.15), encoded by WP_008603844.1 or WP_038282532.1.
- 5,10-Methylenetetrahydrofolate + NADP+ <-> 5,10-Methenyltetrahydrofolate + NADPH in the cytosol. Methylenetetrahydrofolate dehydrogenase (NADP) (EC 1.5.1.5), encoded by WP_008600338.1.
- H2O + 5,10-Methenyltetrahydrofolate <-> 10-Formyltetrahydrofolate + H+ in the cytosol. Methenyltetrahydrofolate cyclohydrolase (EC 3.5.4.9), encoded by WP_008600338.1.
- 10-Formyltetrahydrofolate + H2O -> Formate + H+ + 5,6,7,8-Tetrahydrofolate in the cytosol. Formyltetrahydrofolate deformylase (EC 3.5.1.10), encoded by WP_038281090.1.
- 2 H+ + 5,10-Methylenetetrahydrofolate + NADH -> 5-Methyltetrahydrofolate + NAD+ in the cytosol. 5,10-methylenetetrahydrofolate reductase (NADH) (EC 1.5.1.20), encoded by WP_008600774.1.
- H+ + 5,10-Methylenetetrahydrofolate + NADH -> 5-Methyltetrahydrofolate + NAD+ in the cytosol. 5,10-methylenetetrahydrofolate reductase (NADH) (EC 1.5.1.20), encoded by WP_008600774.1.
- 7,8-Dihydrofolate + NADP+ <-> NADPH + Folate in the cytosol. Dihydrofolate reductase, no gene assigned.
- NADPH + Folate -> 7,8-Dihydrofolate + NADP+ in the cytosol. Folate reductase (EC 1.5.1.3), encoded by WP_008600282.1.

Genes: WP_078056313.1, WP_008603844.1, WP_038282532.1, WP_008600282.1, WP_038281090.1, WP_008600338.1, WP_008600774.1